Carbon fixation in photosynthetic organisms in Ostreococcus lucimarinus (strain CCE9901)
Subsystem of Path2Models BMID000000141000, a genome-scale metabolic model of Ostreococcus lucimarinus (strain CCE9901). It holds 23 reactions and 39 genes.
The model assigns no subsystems; reactions are grouped by the KEGG pathway of their KEGG reaction, so a group may be only a fragment of its pathway. Arrows are two-way because the pipeline did not curate directions.

- D-fructofuranose 1,6-bisphosphate(4-) ⇌ D-glyceraldehyde 3-phosphate + glycerone phosphate in the intracellular. D-fructose-1,6-bisphosphate D-glyceraldehyde-3-phosphate-lyase (glycerone-phosphate-forming) (EC 4.1.2.13), encoded by OSTLU_13796 or OSTLU_33820 or OSTLU_94831.
- H(+) + NADH(2-) + 3-phosphonato-D-glyceroyl phosphate(4-) ⇌ D-glyceraldehyde 3-phosphate + NAD(+) + phosphate in the intracellular. D-glyceraldehyde-3-phosphate:NAD+ oxidoreductase (phosphorylating) (EC 1.2.1.12, 1.2.1.13, 1.2.1.59), encoded by OSTLU_35855 or OSTLU_28757 or OSTLU_37993.
- glycerone phosphate ⇌ D-glyceraldehyde 3-phosphate in the intracellular. D-glyceraldehyde-3-phosphate aldose-ketose-isomerase (EC 5.3.1.1), encoded by OSTLU_24989 or OSTLU_36521 or OSTLU_43602.
- sedoheptulose 7-phosphate(2-) + D-glyceraldehyde 3-phosphate ⇌ D-xylulose 5-phosphate(2-) + D-ribose 5-phosphate in the intracellular. Sedoheptulose-7-phosphate:D-glyceraldehyde-3-phosphate glycolaldehyde transferase (EC 2.2.1.1), encoded by OSTLU_16284.
- D-ribulose 5-phosphate(2-) ⇌ D-ribose 5-phosphate in the intracellular. D-ribose-5-phosphate aldose-ketose-isomerase (EC 5.3.1.20, 5.3.1.6), encoded by OSTLU_12567.
- D-xylulose 5-phosphate(2-) ⇌ D-ribulose 5-phosphate(2-) in the intracellular. D-Ribulose-5-phosphate 3-epimerase (EC 5.1.3.1), encoded by OSTLU_17265 or OSTLU_32100 or OSTLU_41053.
- H(+) + D-ribulose 1,5-bisphosphate(4-) + ADP ⇌ D-ribulose 5-phosphate(2-) + ATP in the intracellular. ATP:D-ribulose-5-phosphate 1-phosphotransferase (EC 2.7.1.19), encoded by OSTLU_45513.
- D-xylulose 5-phosphate(2-) + D-erythrose 4-phosphate(2-) ⇌ D-glyceraldehyde 3-phosphate + beta-D-fructofuranose 6-phosphate(2-) in the intracellular. D-Fructose 6-phosphate:D-glyceraldehyde-3-phosphate glycolaldehyde transferase (EC 2.2.1.1), encoded by OSTLU_16284.
- H(+) + 3-phosphonato-D-glyceroyl phosphate(4-) + NADPH ⇌ NADP(+) + D-glyceraldehyde 3-phosphate + phosphate in the intracellular. D-glyceraldehyde-3-phosphate:NADP+ oxidoreductase (phosphorylating) (EC 1.2.1.13, 1.2.1.59), encoded by OSTLU_28757 or OSTLU_37993 or OSTLU_35855.
- CO(2) + pyruvate + NADPH ⇌ NADP(+) + (S)-malate in the intracellular. (S)-Malate:NADP+ oxidoreductase(oxaloacetate-decarboxylating) (EC 1.1.1.38, 1.1.1.39, 1.1.1.40, 4.1.1.3), encoded by OSTLU_12474 or OSTLU_41212 or OSTLU_26919.
- H(+) + NADH(2-) + oxaloacetate ⇌ NAD(+) + (S)-malate in the intracellular. (S)-malate:NAD+ oxidoreductase (EC 1.1.1.299, 1.1.1.37, 1.1.1.38), encoded by OSTLU_12282 or OSTLU_24671 or OSTLU_32875 or OSTLU_87414.
- NAD(+) + (S)-malate ⇌ NADH(2-) + CO(2) + pyruvate in the intracellular. (S)-malate:NAD+ oxidoreductase (decarboxylating) (EC 1.1.1.38, 1.1.1.39, 1.1.1.40, 4.1.1.3), encoded by OSTLU_26919 or OSTLU_12474 or OSTLU_41212.
- H(+) + oxaloacetate + phosphate ⇌ CO(2) + H2O + phosphoenolpyruvate in the intracellular. phosphate:oxaloacetate carboxy-lyase (adding phosphate;phosphoenolpyruvate-forming) (EC 4.1.1.31), encoded by OSTLU_51006.
- 2 H(+) + 2 3-phospho-D-glycerate ⇌ D-ribulose 1,5-bisphosphate(4-) + CO(2) + H2O in the intracellular. 3-phospho-D-glycerate carboxy-lyase (dimerizing; D-ribulose-1,5-bisphosphate-forming) (EC 4.1.1.39), encoded by OSTLU_28400 or rbcL or OSTLU_42060 or OSTLU_89572.
- CO(2) + ADP + phosphoenolpyruvate ⇌ ATP + oxaloacetate in the intracellular. ATP:oxaloacetate carboxy-lyase (transphosphorylating;phosphoenolpyruvate-forming) (EC 4.1.1.49), encoded by OSTLU_51006.
- oxaloacetate + L-glutamate ⇌ 2-oxoglutarate + L-aspartate(1-) in the intracellular. L-Aspartate:2-oxoglutarate aminotransferase (EC 2.6.1.1), encoded by OSTLU_31597 or OSTLU_30612.
- pyruvate + L-glutamate ⇌ 2-oxoglutarate + L-alanine zwitterion in the intracellular. L-Alanine:2-oxoglutarate aminotransferase (EC 2.6.1.2), encoded by OSTLU_30612 or OSTLU_31597.
- H(+) + oxaloacetate + NADPH ⇌ NADP(+) + (S)-malate in the intracellular. (S)-malate:NADP+ oxidoreductase (EC 1.1.1.299, 1.1.1.82), encoded by OSTLU_42336.
- pyruvate + ATP + phosphate ⇌ H(+) + diphosphate(3-) + AMP + phosphoenolpyruvate in the intracellular. ATP:pyruvate,phosphate phosphotransferase (EC 2.7.9.1), encoded by OSTLU_29856.
- H2O + D-fructofuranose 1,6-bisphosphate(4-) ⇌ beta-D-fructofuranose 6-phosphate(2-) + phosphate in the intracellular. D-Fructose-1,6-bisphosphate 1-phosphohydrolase (EC 3.1.3.11), encoded by OSTLU_15350 or OSTLU_25840 or OSTLU_30353 or OSTLU_29493 or OSTLU_37009.
- D-erythrose 4-phosphate(2-) + glycerone phosphate ⇌ sedoheptulose 1,7-bisphosphate(4-) in the intracellular. Sedoheptulose 1,7-bisphosphate D-glyceraldehyde-3-phosphate-lyase (EC 4.1.2.-, 4.1.2.13), encoded by OSTLU_13796 or OSTLU_33820 or OSTLU_94831.
- sedoheptulose 7-phosphate(2-) + phosphate ⇌ sedoheptulose 1,7-bisphosphate(4-) + H2O in the intracellular. Sedoheptulose 1,7-bisphosphate 1-phosphohydrolase (EC 3.1.3.11, 3.1.3.37), encoded by OSTLU_4189.
- 3-phosphonato-D-glyceroyl phosphate(4-) + ADP ⇌ 3-phospho-D-glycerate + ATP in the intracellular. ATP:3-phospho-D-glycerate 1-phosphotransferase (EC 2.7.2.3), encoded by OSTLU_30288 or OSTLU_46028.

Genes: OSTLU_13796, OSTLU_33820, OSTLU_94831, OSTLU_35855, OSTLU_28757, OSTLU_37993, OSTLU_24989, OSTLU_36521, OSTLU_43602, OSTLU_15350, OSTLU_25840, OSTLU_30353, OSTLU_29493, OSTLU_37009, OSTLU_30288, OSTLU_46028, OSTLU_12282, OSTLU_24671, OSTLU_32875, OSTLU_87414, OSTLU_16284, OSTLU_12567, OSTLU_17265, OSTLU_32100, OSTLU_41053, OSTLU_31597, OSTLU_30612, OSTLU_51006, OSTLU_29856, OSTLU_26919, OSTLU_12474, OSTLU_41212, OSTLU_42336, OSTLU_4189, OSTLU_45513, OSTLU_28400, rbcL, OSTLU_42060, OSTLU_89572